Molybdopterin biosynthesis in Komagataeibacter swingsii

Class: Cofactor biosynthesis. Proteins placed by automatic annotation (unreviewed entries).

Member: molybdopterin synthase (EC 2.8.1.12). Genes: CFR76_10240 (A0A2V4QXX9)
  2 [molybdopterin-synthase sulfur-carrier protein]-C-terminal-Gly-aminoethanethioate + cyclic pyranopterin phosphate + H2O = molybdopterin + 2 [molybdopterin-synthase sulfur-carrier protein]-C-terminal Gly-Gly + 2 H(+) [RHEA:26333]
Member: molybdopterin molybdotransferase (EC 2.10.1.1). Genes: CFR76_15100 (A0A2V4QV90), CFR76_03785 (A0A2V4RL42)
  adenylyl-molybdopterin + molybdate = Mo-molybdopterin + AMP + H(+) [RHEA:35047]
Member: GTP 3',8-cyclase (EC 4.1.99.22). Genes: moaA (CFR76_03900, A0A2V4RL60)
  GTP + AH2 + S-adenosyl-L-methionine = (8S)-3',8-cyclo-7,8-dihydroguanosine 5'-triphosphate + 5'-deoxyadenosine + L-methionine + A + H(+) [RHEA:49576]
Member: cyclic pyranopterin monophosphate synthase (EC 4.6.1.17). Genes: moaC (CFR76_09735, A0A2V4RL21)
  (8S)-3',8-cyclo-7,8-dihydroguanosine 5'-triphosphate = cyclic pyranopterin phosphate + diphosphate [RHEA:49580]
Other members. Genes: moaB (CFR76_11510, A0A2V4QX67)
